Organism: Micavibrio aeruginosavorus ARL-13. Proteins placed by automatic annotation (unreviewed entries).

Sub-pathway: menaquinol from 1,4-dihydroxy-2-naphthoate
Step 2 of 2: demethylmenaquinone methyltransferase (EC 2.1.1.163). Genes: menG (MICA_916, G2KSG4)
  a 2-demethylmenaquinol + S-adenosyl-L-methionine = a menaquinol + S-adenosyl-L-homocysteine + H(+) [RHEA:42640]

Pathway: menaquinone biosynthesis (quinol/quinone metabolism) in Micavibrio aeruginosavorus ARL-13.
